Klebsiella pneumoniae F5
========================

Carbohydrate-active enzymes of this genome, by CAZy family (locus or protein name [GenBank protein]).
Taxonomy ID: 573
Lineage: cellular organisms; Bacteria; Pseudomonadati; Pseudomonadota; Gammaproteobacteria; Enterobacterales; Enterobacteriaceae; Klebsiella; complex; Klebsiella pneumoniae
Glycoside Hydrolases (GH) in 72 proteins; GlycosylTransferases (GT) in 42 proteins; Polysaccharide Lyases (PL) in 1 proteins; Carbohydrate Esterases (CE) in 5 proteins; Carbohydrate-Binding Modules (CBM) in 13 proteins

GH1 (8): C2L61_04565 [QAW60184.1]; C2L61_05940 [QAW60443.1]; C2L61_08855 [QAW60971.1]; C2L61_04980 [QAW60258.1]; C2L61_18995 [QAW62831.1]; C2L61_07550 [QAW60733.1]; C2L61_12390 [QAW61601.1]; C2L61_05850 [QAW60426.1]
GH2 (1): C2L61_14345 (LacZ) [QAW61969.1]
GH3 (2): C2L61_08890 [QAW60977.1]; C2L61_17410 [QAW62544.1]
GH4 (7): C2L61_26020 [QAW64087.1]; C2L61_24765 [QAW64669.1]; C2L61_16455 [QAW62362.1]; C2L61_00505 [QAW59427.1]; C2L61_13905 [QAW61886.1]; C2L61_15855 [QAW62256.1]; C2L61_00125 [QAW59355.1]
GH5+CBM35 (1): C2L61_05845 [QAW60425.1]
GH8 (2): C2L61_01240 [QAW59560.1]; C2L61_01200 [QAW59553.1]
GH13 (4): C2L61_24755 (TreC) [QAW63854.1]; C2L61_13055 [QAW61727.1]; C2L61_09910 [QAW61160.1]; C2L61_00925 [QAW59504.1]
GH18 (1): C2L61_16670 [QAW62403.1]
GH19 (1): C2L61_07485 [QAW60720.1]
GH23 (6): C2L61_23665 [QAW64658.1]; C2L61_26340 [QAW64147.1]; C2L61_04215 [QAW60115.1]; C2L61_10540 [QAW61274.1]; C2L61_06930 [QAW60619.1]; C2L61_15550 [QAW62196.1]
GH23+CBM50+CBM50 (1): C2L61_22395 [QAW63436.1]
GH24 (4): C2L61_15645 [QAW62215.1]; C2L61_18690 [QAW62773.1]; C2L61_17110 [QAW62488.1]; C2L61_06505 [QAW60542.1]
GH31 (2): C2L61_00495 [QAW59425.1]; C2L61_18965 [QAW62825.1]
GH32 (2): C2L61_04920 [QAW64491.1]; C2L61_20820 [QAW63151.1]
GH33 (1): C2L61_14230 [QAW61947.1]
GH36 (1): C2L61_27645 [QAW64371.1]
GH37 (2): C2L61_01310 (TreF) [QAW59573.1]; C2L61_10550 (TreA) [QAW61276.1]
GH42 (1): C2L61_21285 [QAW63230.1]
GH43 (1): C2L61_22990 [QAW63539.1]
GH43+CBM91 (2): C2L61_24380 [QAW63788.1]; C2L61_03770 [QAW60036.1]
GH53 (1): C2L61_21290 [QAW63231.1]
GH77 (1): C2L61_01750 [QAW59658.1]
GH78 (2): C2L61_13125 [QAW61741.1]; C2L61_12780 [QAW61675.1]
GH102 (1): C2L61_05345 [QAW60328.1]
GH103 (1): C2L61_06025 [QAW60460.1]
GH105 (1): C2L61_10080 [QAW61189.1]
GH108 (1): C2L61_16015 [QAW62281.1]
GH186 (2): C2L61_17630 (MdoG) [QAW62584.1]; C2L61_12480 (MdoD) [QAW61619.1]
GHnc (7): C2L61_30045 [QAW65004.1]; C2L61_25355 [QAW63971.1]; C2L61_28285 [QAW64706.1]; C2L61_09660 [QAW61116.1]; C2L61_03950 [QAW60068.1]; C2L61_00935 [QAW59505.1]; C2L61_17455 [QAW64595.1]
GT2 (11): C2L61_25965 (PgaC) [QAW64077.1]; C2L61_09210 [QAW61034.1]; C2L61_17625 [QAW62583.1]; C2L61_00795 [QAW59478.1]; C2L61_01430 [QAW59595.1]; C2L61_01180 (BcsA) [QAW59549.1]; C2L61_09290 [QAW61050.1]; C2L61_01230 (BcsA) [QAW59559.1]; C2L61_09200 [QAW61032.1]; C2L61_00730 [QAW59467.1]; C2L61_00720 [QAW59465.1]
GT4 (2): C2L61_00740 [QAW59469.1]; C2L61_00735 [QAW59468.1]
GT5 (1): C2L61_01695 [QAW59647.1]
GT9 (5): C2L61_00755 (fragment) [QAW64463.1]; C2L61_16780 [QAW62424.1]; C2L61_00745 (RfaQ) [QAW59470.1]; C2L61_00770 [QAW59473.1]; C2L61_00775 [QAW59474.1]
GT19 (1): C2L61_22555 [QAW63457.1]
GT20 (1): C2L61_10065 [QAW61186.1]
GT26 (1): C2L61_27155 [QAW64284.1]
GT28 (1): C2L61_23090 (MurG) [QAW63559.1]
GT30 (1): C2L61_00725 [QAW59466.1]
GT35 (2): C2L61_01700 [QAW59648.1]; C2L61_01745 [QAW59657.1]
GT51 (4): C2L61_07100 [QAW60652.1]; C2L61_22715 (MrcB) [QAW63486.1]; C2L61_01845 [QAW59676.1]; C2L61_02735 [QAW59839.1]
GT56 (1): C2L61_27165 [QAW64286.1]
GT73 (1): C2L61_00765 [QAW59472.1]
GT83 (1): C2L61_01445 [QAW59598.1]
GT99+GT2+GTnc (1): C2L61_09305 [QAW61053.1]
GT119 (2): C2L61_23095 [QAW63560.1]; C2L61_19955 [QAW62996.1]
GT120 (1): C2L61_27160 [QAW64285.1]
GT121 (1): C2L61_00760 [QAW64464.1]
GT130 (1): C2L61_09215 [QAW61035.1]
GTnc (1): C2L61_09220 [QAW61036.1]
PL22 (1): C2L61_04895 [QAW60244.1]
CE4 (1): C2L61_13340 [QAW61782.1]
CE4+GH153 (1): C2L61_25960 (PgaB) [QAW64676.1]
CE8 (1): C2L61_19330 [QAW62896.1]
CE9 (1): C2L61_19785 [QAW62971.1]
CE11 (1): C2L61_23060 (LpxC) [QAW63553.1]
CBM34+GH13 (1): C2L61_21735 [QAW63317.1]
CBM41+CBM48+GH13 (1): C2L61_22735 [QAW63489.1]
CBM48+GH13 (2): C2L61_01680 [QAW59644.1]; C2L61_01685 [QAW59645.1]
CBM50 (4): C2L61_04640 [QAW60199.1]; C2L61_10170 [QAW61207.1]; C2L61_05660 [QAW60389.1]; C2L61_13685 [QAW61847.1]